# Glyoxylate and dicarboxylate metabolism - Mycolicibacillus parakoreensis
KEGG pathway mpak00630
Organism: Mycolicibacillus parakoreensis (Prokaryotes > Bacteria > Actinomycetota > Mycolicibacillus)
Projected from a reference pathway through KEGG orthologs, so not all of it need apply to this organism.
Only part of this genome's gene assignments is listed here.
Class: Metabolism > Carbohydrate metabolism

## Glyoxylate cycle (module M00012, partly present)
(1) Acetyl-CoA + Oxaloacetate <=> Citrate. Citrate + CoA <=> Acetyl-CoA + H2O + Oxaloacetate (R00351, EC 2.3.3.1). Catalysed by citrate synthase: MIU77_03270.
(2) Citrate <=> cis-Aconitate. Citrate <=> cis-Aconitate + H2O (R01325, EC 4.2.1.3). Catalysed by aconitate hydratase A / 2-methylisocitrate dehydratase: MIU77_13240.
(3) cis-Aconitate <=> Isocitrate. Isocitrate <=> cis-Aconitate + H2O (R01900, EC 4.2.1.3). Catalysed by aconitate hydratase A / 2-methylisocitrate dehydratase: MIU77_13240.
(4) Isocitrate => Glyoxylate. Isocitrate <=> Succinate + Glyoxylate (R00479, EC 4.1.3.1). Catalysed by isocitrate/methylisocitrate lyase: aceA (MIU77_08085), aceA (MIU77_16230).
(5) Acetyl-CoA + Glyoxylate <=> (S)-Malate. (S)-Malate + CoA <=> Acetyl-CoA + H2O + Glyoxylate (R00472, EC 2.3.3.9). Catalysed by malate synthase: MIU77_08405.
(6) (S)-Malate <=> Oxaloacetate. Reaction R00342.

## Propanoyl-CoA metabolism, propanoyl-CoA => succinyl-CoA (module M00741, partly present)
(1) Propanoyl-CoA => (S)-Methylmalonyl-CoA. Reaction R01859.
(2) (S)-Methylmalonyl-CoA => (R)-Methylmalonyl-CoA. (R)-Methylmalonyl-CoA <=> (S)-Methylmalonyl-CoA (R02765, EC 5.1.99.1). Catalysed by methylmalonyl-CoA/ethylmalonyl-CoA epimerase: mce (MIU77_08635).
(3) (R)-Methylmalonyl-CoA <=> Succinyl-CoA (R00833, EC 5.4.99.2). Catalysed by methylmalonyl-CoA mutase: scpA (MIU77_09350), mutA (MIU77_09355).

## Further reactions
  Acetyl-CoA => Acetoacetyl-CoA. 2 Acetyl-CoA <=> CoA + Acetoacetyl-CoA (R00238, EC 2.3.1.9). Catalysed by acetyl-CoA C-acetyltransferase: MIU77_02055, MIU77_02125, MIU77_02255, MIU77_03110, MIU77_03625, MIU77_04075, MIU77_07180, MIU77_08280, MIU77_08630, MIU77_10615, MIU77_10805, MIU77_17645.
  (2S)-Ethylmalonyl-CoA <=> (2R)-Ethylmalonyl-CoA (R09979, EC 5.1.99.1). Catalysed by methylmalonyl-CoA/ethylmalonyl-CoA epimerase: mce.
  Hydrogen peroxide => Oxygen. 2 Hydrogen peroxide <=> Oxygen + 2 H2O (R00009, EC 1.11.1.6). Catalysed by catalase: MIU77_00555, MIU77_14240.
  Glycine => L-Serine. 5,10-Methylenetetrahydrofolate + Glycine + H2O <=> Tetrahydrofolate + L-Serine (R00945, EC 2.1.2.1). Catalysed by glycine hydroxymethyltransferase: MIU77_04170.
  Glycine => Ammonia. Glycine + Tetrahydrofolate + NAD+ <=> 5,10-Methylenetetrahydrofolate + Ammonia + CO2 + NADH + H+ (R01221, EC 1.4.1.27). Catalysed by glycine cleavage system P protein (glycine dehydrogenase): gcvP (MIU77_08415); dihydrolipoyl dehydrogenase: lpdA (MIU77_16265); glycine cleavage system T protein (aminomethyltransferase): gcvT (MIU77_06820); glycine cleavage system H protein: gcvH (MIU77_08440).
  Oxalate => Formate. Oxalate <=> Formate + CO2 (R00522, EC 4.1.1.2). Catalysed by oxalate decarboxylase: MIU77_17135.
  Formate <=> CO2. Formate + NAD+ <=> H+ + CO2 + NADH (R00519, EC 1.17.1.9). Catalysed by formate dehydrogenase: MIU77_02075; formate dehydrogenase major subunit: fdnG (MIU77_13250); formate dehydrogenase iron-sulfur subunit: MIU77_13255.
  L-Glutamate => L-Glutamine. ATP + L-Glutamate + Ammonia <=> ADP + Orthophosphate + L-Glutamine (R00253, EC 6.3.1.2). Catalysed by glutamine synthetase: glnA (MIU77_06730), glnA (MIU77_06775).
  D-Glycerate => 2-Phospho-D-glycerate. D-Glycerate + ATP <=> 2-Phospho-D-glycerate + ADP (R08572, EC 2.7.1.165). Catalysed by glycerate 2-kinase: MIU77_06850.
  Acetate => Acetyl-CoA. ATP + Acetate + CoA <=> AMP + Diphosphate + Acetyl-CoA (R00235, EC 6.2.1.1). Catalysed by acetyl-CoA synthetase: acs (MIU77_01625).

## Modules complete in this genome
  Glycine cleavage system (M00621)
